Phytohormone action > abscisic acid > perception and signalling > perception modulator (SOAR)
Coffea canephora, MapMan bin assignment (PLAZA 5.0)

Identifier: 11.1.2.7
Parent bin: Phytohormone action > abscisic acid > perception and signalling

Genes assigned to this bin (1):
- Cc08_g08020
